Gluconeogenesis in Paraburkholderia xenovorans LB400

Class: Carbohydrate biosynthesis. Proteins placed by automatic annotation (unreviewed entries).

Member: phosphoenolpyruvate carboxykinase (GTP) (EC 4.1.1.32). Genes: pckG (Bxe_A4422, Q147B1)
  oxaloacetate + GTP = phosphoenolpyruvate + GDP + CO2 [RHEA:10388]
Member: pyruvate, water dikinase (EC 2.7.9.2). Genes: Bxe_A1699 (Q13XD3)
  pyruvate + ATP + H2O = phosphoenolpyruvate + AMP + phosphate + 2 H(+) [RHEA:11364]
Member: triose-phosphate isomerase (EC 5.3.1.1). Genes: tpiA (Bxe_A3216, Q142H5)
  D-glyceraldehyde 3-phosphate = dihydroxyacetone phosphate [RHEA:18585]
